AGORA2 Bacteroides pectinophilus ATCC 43243: Glycolysis/gluconeogenesis
Organism: Bacteroides pectinophilus ATCC 43243
21 reactions and 24 genes.

1. alcohol dehydrogenase (ethanol), EC 1.1.1.1, 1.1.1.71
   Ethanol + NAD+ <=> Acetaldehyde + H+ + NADH  (cytosol)
   Genes: 483218.5.peg.429 or 483218.5.peg.60 or 483218.5.peg.807

2. Enolase, EC 4.2.1.11
   D-Glycerate 2-phosphate <=> H2O + Phosphoenolpyruvate  (cytosol)
   Genes: 483218.5.658_3.peg

3. Pyruvate Kinase, EC 2.7.1.40
   ADP + H+ + Phosphoenolpyruvate => ATP + Pyruvate  (cytosol)
   Genes: 483218.5.1224_36.peg

4. L-Lactate Dehydrogenase, EC 1.1.1.27
   L-lactate + NAD+ <=> H+ + NADH + Pyruvate  (cytosol)
   Genes: 483218.5.peg.1117 or (483218.5.peg.835 and 483218.5.peg.836)

5. fructose-1-phosphate kinase, EC 2.7.1.56
   ATP + D-Fructose 1-phosphate => ADP + D-Fructose 1,6-bisphosphate + H+  (cytosol)
   Genes: 483218.5.peg.1102

6. Fructose-Bisphosphate Aldolase, EC 4.1.2.13
   D-Fructose 1,6-bisphosphate <=> Dihydroxyacetone phosphate + Glyceraldehyde 3-phosphate  (cytosol)
   Genes: 483218.5.2696_5.peg

7. Triose-Phosphate Isomerase, EC 5.3.1.1
   Dihydroxyacetone phosphate <=> Glyceraldehyde 3-phosphate  (cytosol)
   Genes: 483218.5.1332_45.peg

8. glucose-1-phosphate adenylyltransferase, EC 2.7.7.27
   ATP + D-Glucose 1-phosphate + H+ => ADP alpha-D-glucoside(2-) + Diphosphate  (cytosol)
   Genes: 483218.5.peg.262 and 483218.5.peg.263

9. Hexokinase (D-Glucose:ATP), EC 2.7.1.1, 2.7.1.2
   ATP + D-glucose => ADP + D-Glucose 6-phosphate + H+  (cytosol)
   Genes: 483218.5.peg.767

10. alpha-D-Glucose 6-phosphate ketol-isomerase, EC 5.3.1.9
   D-Glucose 6-phosphate <=> beta-D-glucose 6-phosphate  (cytosol)
   Genes: 483218.5.peg.2651

11. beta-D-Glucose 6-phosphate ketol-isomerase, EC 5.3.1.9
   beta-D-glucose 6-phosphate <=> D-Fructose 6-phosphate  (cytosol)
   Genes: 483218.5.peg.2651

12. Phosphofructokinase, EC 2.7.1.11
   ATP + D-Fructose 6-phosphate => ADP + D-Fructose 1,6-bisphosphate + H+  (cytosol)
   Genes: 483218.5.2756_22.peg or 483218.5.773_22.peg

13. Pyrophosphate--fructose 6-phosphate 1-phosphotransferase, beta subunit (EC 2.7.1.90)
   D-Fructose 6-phosphate + Diphosphate => D-Fructose 1,6-bisphosphate + H+ + phosphate  (cytosol)
   Genes: 483218.5.2746_26.peg

14. Glucose-6-Phosphate Isomerase, EC 5.3.1.9
   D-Glucose 6-phosphate <=> D-Fructose 6-phosphate  (cytosol)
   Genes: 483218.5.2651_27.peg

15. Phosphoglucomutase, EC 5.4.2.2, 5.4.2.5, 5.4.2.8
   D-Glucose 1-phosphate <=> D-Glucose 6-phosphate  (cytosol)

16. ATPD-glucose 6-phosphotransferase, EC 2.7.1.1
   ATP + beta D-glucose => ADP + beta-D-glucose 6-phosphate + H+  (cytosol)
   Genes: 483218.5.peg.767

17. pyruvate dehydrogenase (dihydrolipoamide) reversible, EC 2.3.1.12
   S-Acetyldihydrolipoamide + CoA <=> Acetyl-CoA + dihydrolipoamide  (cytosol)

18. pyruvate dehydrogenase (dihydrolipoamide dehydrogenase), EC 1.8.1.4
   dihydrolipoamide + NAD+ => H+ + lipoamide + NADH  (cytosol)

19. Phosphofructokinase, EC 2.7.1.11
   ATP + D-Tagatose 6-phosphate => ADP + H+ + D-Tagatose 1,6-biphosphate  (cytosol)
   Genes: 483218.5.peg.1102 or 483218.5.peg.2746 or 483218.5.peg.2756 or 483218.5.peg.773

20. Phosphoglycerate Mutase, EC 5.4.2.1, 5.4.2.11, 5.4.2.12
   D-Glycerate 2-phosphate <=> 3-Phospho-D-glycerate  (cytosol)
   Genes: 483218.5.1333_34.peg

21. Phosphoglycerate Kinase, EC 2.7.2.3
   3-Phospho-D-glycerate + ATP <=> 3-Phospho-D-glyceroyl phosphate + ADP  (cytosol)
   Genes: 483218.5.1331_30.peg

Genes: 483218.5.peg.429, 483218.5.peg.60, 483218.5.peg.807, 483218.5.658_3.peg, 483218.5.2696_5.peg, 483218.5.peg.1102, 483218.5.peg.2651, 483218.5.peg.262, 483218.5.peg.263, 483218.5.peg.767, 483218.5.peg.1117, 483218.5.peg.835, 483218.5.peg.836, 483218.5.2756_22.peg, 483218.5.773_22.peg, 483218.5.2746_26.peg, 483218.5.peg.2746, 483218.5.peg.2756, 483218.5.peg.773, 483218.5.2651_27.peg, 483218.5.1331_30.peg, 483218.5.1333_34.peg, 483218.5.1224_36.peg, 483218.5.1332_45.peg